A KEGG organism pathway
Organism: Shewanella alkalitolerans (Prokaryotes > Bacteria > other Gammaproteobacteria > Shewanella)
Genes are placed on KEGG's reference pathway by orthology. The organism may not use every step.

Reactions:
Malonyl-CoA + Acyl-carrier protein => Malonyl-[acyl-carrier protein]. Malonyl-CoA + Acyl-carrier protein <=> CoA + Malonyl-[acyl-carrier protein] (R01626, EC 2.3.1.39). Catalysed by [acyl-carrier-protein] S-malonyltransferase: fabD (K0J45_08135).
Apo-[acyl-carrier protein] => Acyl-carrier protein. CoA + Apo-[acyl-carrier protein] <=> Adenosine 3',5'-bisphosphate + Acyl-carrier protein (R01625, EC 2.7.8.7). Catalysed by holo-[acyl-carrier protein] synthase: acpS (K0J45_05285).

Other genes on the map:
K0J45_06935: acyl carrier protein [K02078]
acpP (K0J45_08145): acyl carrier protein [K02078]
K0J45_18015: acyl carrier protein [K02078]
K0J45_18020: acyl carrier protein [K02078]

The pathway described above: Mycolic acid biosynthesis - Shewanella alkalitolerans
KEGG pathway shns00074
Class: Metabolism > Lipid metabolism

Mycolic acids are alpha-alkyl, beta-hydroxy long-chain fatty acids, which are essential components of the cell walls of mycobacteria and related bacteria such as Nocardia and Rhodococcus. The structures of mycolic acids are composed of a meromycolic chain and an alpha-branch. Functional groups and carbon chain lengths vary depending on the genus, species and strain levels of bacteria. Corynebacteria also synthesize mycolic acids, called corynomycolic acids, which are shorter and less modified than mycobacterial mycolic acids. In mycobacteria, the biosynthetic pathway starts with de novo synthesis and elongation of fatty acids by FAS I and FAS II, respectively. FAS II products undergo further elongation, desaturation and modification to produce meromycolic acids, while carboxylation of very-long-chain acyl-CoA further elongated by FAS I yields carboxyacyl-CoA (alpha-branch). Mycolic beta-ketoester formed by condensation of the activated meromycolic chain and the carboxylated acyl chain, upon reduction, leads to the mature mycolate, TMM (trehalose monomycolate). Mycolyltransferase (Ag85) then catalyzes the transfer of a mycolate from TMM to the cell wall arabinogalactan and to other TMMs to form mAGP and TDM (trehalose dimycolate), respectively.
